Pathway: Vitamin B6 metabolism - Brevibacillus sedimenti
KEGG pathway ased00750
Organism: Brevibacillus sedimenti (Prokaryotes > Bacteria > Bacilli > Brevibacillus)
Projected from a reference pathway through KEGG orthologs, so not all of it need apply to this organism.
Only part of this genome's gene assignments is listed here.
Class: Metabolism > Metabolism of cofactors and vitamins

[Reactions]
* D-Ribose 5-phosphate + D-Glyceraldehyde 3-phosphate + L-Glutamine => Pyridoxal phosphate. D-Ribose 5-phosphate + D-Glyceraldehyde 3-phosphate + L-Glutamine <=> Pyridoxal phosphate + L-Glutamate + 3 H2O + Orthophosphate (R10089, EC 4.3.3.6). Catalysed by pyridoxal 5'-phosphate synthase pdxS subunit: pdxS (IRT44_05325); pyridoxal 5'-phosphate synthase pdxT subunit: pdxT (IRT44_05330).
* O-Phospho-4-hydroxy-L-threonine => 4-Hydroxy-L-threonine. O-Phospho-4-hydroxy-L-threonine + H2O <=> 4-Hydroxy-L-threonine + Orthophosphate (R05086, EC 4.2.3.1). Catalysed by threonine synthase: IRT44_11660.
* Pyridoxal => Pyridoxal phosphate. ATP + Pyridoxal <=> ADP + Pyridoxal phosphate (R00174, EC 2.7.1.35). Catalysed by pyridoxine kinase: pdxK (IRT44_18855).
* Pyridoxine => Pyridoxine phosphate. ATP + Pyridoxine <=> ADP + Pyridoxine phosphate (R01909, EC 2.7.1.35). Catalysed by pyridoxine kinase: pdxK.
* Pyridoxamine => Pyridoxamine phosphate. ATP + Pyridoxamine <=> ADP + Pyridoxamine phosphate (R02493, EC 2.7.1.35). Catalysed by pyridoxine kinase: pdxK.

[Modules complete in this genome]
* Pyridoxal phosphate biosynthesis, R5P + glyceraldehyde-3P + glutamine => pyridoxal-P (M00916)
